Fructose and mannose metabolism - Corynebacterium glucuronolyticum
KEGG pathway cglu00051
Organism: Corynebacterium glucuronolyticum (Prokaryotes > Bacteria > Actinomycetota > Corynebacterium)
Genes are placed on KEGG's reference pathway by orthology. The organism may not use every step.
Class: Metabolism > Carbohydrate metabolism

GDP-Man biosynthesis, Fru-6P => GDP-Man (module M01000, complete in this genome):
(1) D-Fructose 6-phosphate <=> D-Mannose 6-phosphate. D-Mannose 6-phosphate <=> D-Fructose 6-phosphate (R00772, EC 5.3.1.8). Catalysed by mannose-6-phosphate isomerase: manA (I6J20_06660).
(2) D-Mannose 6-phosphate <=> D-Mannose 1-phosphate (R01818, EC 5.4.2.8). Catalysed by phosphomannomutase: I6J20_06670, I6J20_06825, I6J20_09230.
(3) D-Mannose 1-phosphate => GDP-mannose. GTP + D-Mannose 1-phosphate <=> Diphosphate + GDP-mannose (R00885, EC 2.7.7.13). Catalysed by mannose-1-phosphate guanylyltransferase: I6J20_06690.

Further reactions:
* D-Fructose => D-Fructose 6-phosphate. ATP + D-Fructose <=> ADP + D-Fructose 6-phosphate (R00760, EC 2.7.1.4). Catalysed by fructokinase: I6J20_09345.
* D-Fructose 6-phosphate => D-Fructose 1,6-bisphosphate. ATP + D-Fructose 6-phosphate <=> ADP + D-Fructose 1,6-bisphosphate (R00756, EC 2.7.1.11). Catalysed by ATP-dependent phosphofructokinase / diphosphate-dependent phosphofructokinase: I6J20_04715.
* D-Fructose 1,6-bisphosphate => D-Fructose 6-phosphate. D-Fructose 1,6-bisphosphate + H2O <=> D-Fructose 6-phosphate + Orthophosphate (R00762, EC 3.1.3.11). Catalysed by fructose-1,6-bisphosphatase II: glpX (I6J20_05530).
* D-Fructose 6-phosphate <=> D-Fructose 1,6-bisphosphate. Diphosphate + D-Fructose 6-phosphate <=> Orthophosphate + D-Fructose 1,6-bisphosphate (R00764, EC 2.7.1.90). Catalysed by ATP-dependent phosphofructokinase / diphosphate-dependent phosphofructokinase: I6J20_04715.
* D-Fructose 1,6-bisphosphate <=> D-Glyceraldehyde 3-phosphate. D-Fructose 1,6-bisphosphate <=> Glycerone phosphate + D-Glyceraldehyde 3-phosphate (R01068, EC 4.1.2.13). Catalysed by fructose-bisphosphate aldolase, class II: fbaA (I6J20_11495).
* D-Glyceraldehyde 3-phosphate <=> Glycerone phosphate (R01015, EC 5.3.1.1). Catalysed by triosephosphate isomerase (TIM): I6J20_03320.
* D-Fructose 1-phosphate <=> Glycerone phosphate + D-Glyceraldehyde (R02568, EC 4.1.2.13). Catalysed by fructose-bisphosphate aldolase, class II: fbaA.
* D-Fructose 1-phosphate => D-Fructose 1,6-bisphosphate. ATP + D-Fructose 1-phosphate <=> ADP + D-Fructose 1,6-bisphosphate (R13203, EC 2.7.1.56). Catalysed by 1-phosphofructokinase: I6J20_02690.
* D-Fructose => D-Fructose 1-phosphate. Protein N(pi)-phospho-L-histidine + D-Fructose <=> Protein histidine + D-Fructose 1-phosphate (R03232, EC 2.7.1.202). Catalysed by fructose PTS system EIIBC or EIIC component: I6J20_02685.
* alpha-D-Glucose <=> D-Fructose (R00878, EC 5.3.1.5). Catalysed by xylose isomerase: xylA (I6J20_09385).
* D-Allose 6-phosphate <=> D-Allulose 6-phosphate (R09030, EC 5.3.1.6). Catalysed by ribose 5-phosphate isomerase B: I6J20_00740.

Modules complete in this genome:
* GDP-Man biosynthesis, Fru-6P => GDP-Man (M01000)
